Organism: Asparagus officinalis
Source: MapMan bin assignment (PLAZA 5.0)

Subunit alpha (2):
evm.TU.AsparagusV1_06.546.V1.1, evm.TU.AsparagusV1_08.2938.V1.1

Subunit beta (3):
evm.TU.AsparagusV1_04.469.V1.1, evm.TU.AsparagusV1_09.1568.V1.1, evm.TU.AsparagusV1_10.1768.V1.1

MapMan bin: Protein homeostasis > protein quality control > ribosome-associated chaperone activities > NAC chaperone heterodimer
Identifier: 19.1.2.1
Parent bin: Protein homeostasis > protein quality control > ribosome-associated chaperone activities
Child terms with annotated genes: Protein homeostasis > protein quality control > ribosome-associated chaperone activities > NAC chaperone heterodimer > subunit alpha (2); Protein homeostasis > protein quality control > ribosome-associated chaperone activities > NAC chaperone heterodimer > subunit beta (3)
